L-lysine degradation via saccharopine pathway in Flavobacterium segetis

Class: Amino-acid degradation. Proteins placed by automatic annotation (unreviewed entries).

Sub-pathway: glutaryl-CoA from L-lysine
Step 6 of 6: dihydrolipoyllysine-residue succinyltransferase (EC 2.3.1.61). Genes: SAMN05444396_102313 (A0A1M5FDI5)
  N(6)-[(R)-dihydrolipoyl]-L-lysyl-[protein] + succinyl-CoA = N(6)-[(R)-S(8)-succinyldihydrolipoyl]-L-lysyl-[protein] + CoA [RHEA:15213]
